Pathway: Limonene and pinene degradation - Euzebya pacifica
KEGG pathway euz00903
Organism: Euzebya pacifica (Prokaryotes > Bacteria > Actinomycetota > Euzebya)
The steps and any description are KEGG's general ones. This genome's genes are matched to them by orthology.
Class: Metabolism > Metabolism of terpenoids and polyketides

Reactions
Perillyl aldehyde => Perillic acid. Perillyl aldehyde + H2O + NAD+ <=> Perillic acid + NADH + H+ (R06366, EC 1.2.1.3). Catalysed by aldehyde dehydrogenase (NAD+): DVS28_a3088, DVS28_a4699.
Limonene-1,2-epoxide => Limonene-1,2-diol. Limonene-1,2-epoxide + H2O <=> Limonene-1,2-diol (R05784, EC 3.3.2.8). Catalysed by limonene-1,2-epoxide hydrolase: DVS28_a4286.
(4S)-Limonene-1,2-epoxide => (1R,2R,4S)-Limonene-1,2-diol. (4S)-Limonene-1,2-epoxide + H2O <=> (1R,2R,4S)-Limonene-1,2-diol (R09387, EC 3.3.2.8). Catalysed by limonene-1,2-epoxide hydrolase: DVS28_a4286.
